Organism: Pseudofrankia inefficax EuI1c, genome GCF_000166135.1 (Actinomycetota); 11 of 16 orthologous groups of one pathway present.

- GltA, Citrate synthase (COG0372; EC 2.3.3.16): FRAEUI1C_RS14410 (WP_013424041.1, 256 aa), FRAEUI1C_RS15025 (WP_013424160.1, 395 aa), FRAEUI1C_RS15030 (WP_013424161.1, 438 aa), FRAEUI1C_RS35195 (WP_013428169.1, 455 aa), FRAEUI1C_RS35205 (WP_013428171.1, 365 aa)
  oxaloacetate + acetyl-CoA + H2O = citrate + CoA + H(+)
- AcnA, Aconitase A (COG1048; EC 4.2.1.3): FRAEUI1C_RS11235 (WP_013423417.1, 935 aa)
  citrate = D-threo-isocitrate
- IcdM, Isocitrate dehydrogenase (COG2838; EC 1.1.1.42): FRAEUI1C_RS30575 (WP_013427254.1, 741 aa)
  D-threo-isocitrate + NADP(+) = 2-oxoglutarate + CO2 + NADPH
- LeuB, Isocitrate dehydrogenase (COG0473; EC 1.1.1.42): FRAEUI1C_RS05130 (WP_013422217.1, 343 aa)
  D-threo-isocitrate + NADP(+) = 2-oxoglutarate + CO2 + NADPH
- SucA, 2-oxoglutarate dehydrogenase complex, dehydrogenase (E1) component (COG0567; EC 1.2.4.2): FRAEUI1C_RS04125 (WP_013422021.1, 1245 aa)
  N(6)-[(R)-lipoyl]-L-lysyl-[protein] + 2-oxoglutarate + H(+) = N(6)-[(R)-S(8)-succinyldihydrolipoyl]-L-lysyl-[protein] + CO2
- SucD, Succinyl-CoA synthetase, alpha subunit (COG0074; EC 6.2.1.5): FRAEUI1C_RS30615 (WP_013427262.1, 290 aa)
  succinate + ATP + CoA = succinyl-CoA + ADP + phosphate
- SucC, Succinyl-CoA synthetase, beta subunit (COG0045; EC 6.2.1.5): FRAEUI1C_RS30620 (WP_013427263.1, 388 aa)
  succinate + ATP + CoA = succinyl-CoA + ADP + phosphate
- SdhA, Succinate dehydrogenase, flavoprotein subunit (COG1053; EC 1.3.5.1): FRAEUI1C_RS02790 (WP_013421762.1, 551 aa), FRAEUI1C_RS10350 (WP_013423246.1, 665 aa), FRAEUI1C_RS26590 (WP_013426457.1, 551 aa), FRAEUI1C_RS28795 (WP_013426896.1, 641 aa)
  a quinone + succinate = fumarate + a quinol
- SdhB/FrdB, Succinate dehydrogenase, Fe-S protein subunit (COG0479; EC 1.3.5.1): FRAEUI1C_RS10355 (WP_013423247.1, 249 aa), FRAEUI1C_RS28800 (WP_013426897.1, 254 aa)
  a quinone + succinate = fumarate + a quinol
- FumC, Fumarase hydratase, class II (COG0114; EC 4.2.1.2): FRAEUI1C_RS03460 (WP_013421891.1, 463 aa)
  (S)-malate = fumarate + H2O
- Mdh, Malate dehydrogenase (COG0039; EC 1.1.1.37): FRAEUI1C_RS22915 (WP_013425733.1, 328 aa)
  (S)-malate + NAD(+) = oxaloacetate + NADH + H(+)
Not found in this genome: AcnB (COG1049), Icd (COG0538), TtdA (COG1951), FumA (COG1838), AllD (COG2055)

Pathway or system: TCA cycle.
